GnRH signaling pathway - Monopterus albus (swamp eel)
KEGG pathway malb04912
Organism: Monopterus albus (swamp eel) (Eukaryotes > Animals > Fishes > other Teleostei)
Genes are placed on KEGG's reference pathway by orthology. The organism may not use every step.
Class: Organismal Systems > Endocrine system

Gonadotropin-releasing hormone (GnRH) secretion from the hypothalamus acts upon its receptor in the anterior pituitary to regulate the production and release of the gonadotropins, LH and FSH. The GnRHR is coupled to Gq/11 proteins to activate phospholipase C which transmits its signal to diacylglycerol (DAG) and inositol 1,4,5-trisphosphate (IP3). DAG activates the intracellular protein kinase C (PKC) pathway and IP3 stimulates release of intracellular calcium. In addition to the classical Gq/11, coupling of Gs is occasionally observed in a cell-specific fashion. Signaling downstream of protein kinase C (PKC) leads to transactivation of the epidermal growth factor (EGF) receptor and activation of mitogen-activated protein kinases (MAPKs), including extracellular-signal-regulated kinase (ERK), Jun N-terminal kinase (JNK) and p38 MAPK. Active MAPKs translocate to the nucleus, resulting in activation of transcription factors and rapid induction of early genes.

## Interactions and regulation (reference wiring, genes placed by orthology)
* Key: -> activation, -| inhibition, => induced expression, =| repressed expression, --- binding, -+- dissociation, ..> indirect effect, -/- lost interaction, ... state change.
* gnrh2/gnrh1/gnrh3 -> gnrhr4 group (gnrhr4, 109953723 [GNRHR], 109971570 [GNRHR], 109973646 [GNRHR], 109970856 [GNRHR])
* gnrhr4 group -> gnas/109970238 [GNAS]; 109961546 [GNAQ] group (109961546 [GNAQ], 109972348 [GNAQ], 109964012 [GNA11], 109952059 [GNA11])
* gnas/109970238 [GNAS] -> adcy1a group (adcy1a, adcy2a, adcy2b, adcy5, adcy6, adcy7, adcy8, adcy9b, 109957656 [ADCY1], 109952263 [ADCY3], 109968886 [ADCY6], 109971087 [ADCY8], 109972278 [ADCY9])
* adcy1a group is linked to prkacab group (prkacab, prkacbb, prkacba, prkacaa) via 3',5'-Cyclic AMP
* prkacab group -> atf4a/atf4b (phosphorylation)
* 109961546 [GNAQ] group -> plcb1 group (plcb1, plcb4b, plcb1l, plcb3, plcb2)
* plcb1 group is linked to itpr1b group (itpr1b, itpr2, itpr3, 109956043 [ITPR1]) via D-myo-Inositol 1,4,5-trisphosphate
* plcb1 group is linked to prkcab group (prkcab, prkcbb, prkcda, 109971994 [PRKCA], 109968203 [PRKCB]) via Diacylglycerol
* itpr1b group is linked to calml4a group (calml4a, calml6, calm2a, calm3a, 109972810 [CALM], 109969805 [CALM]) via Calcium cation
* calml4a group -> camk2g1 group (camk2g1, camk2d1, camk2a, camk2d2, camk2b1, camk2b2, 109961060 [CAMK2])
* prkcab group ..> map3k2 group (map3k2, map3k3, map3k22, map3k4); mapk7; pla2g4ab/109973708 [PLA2G4]; pld2/pld1b/pld1a; src/109958168 [SRC]; ptk2bb/109960575 [PTK2B]; mmp14b/mmp14a
* prkcab group -> raf1a (phosphorylation)
* map3k2 group -> map2k6/109972262 [MAP2K6] (phosphorylation)
* map2k6/109972262 [MAP2K6] -> mapk12a group (mapk12a, mapk14b, mapk11, mapk14a, mapk13, 109967181 [P38]) (phosphorylation)
* mmp14b/mmp14a --- mmp2
* mmp2 -> hbegfa
* hbegfa -> egfra/109953264 [EGFR]
* egfra/109953264 [EGFR] -> grb2b
* grb2b -> sos2/sos1
* sos2/sos1 -> hrasa/kras/109958833 [KRAS]
* hrasa/kras/109958833 [KRAS] -> raf1a
* raf1a -> map2k1/map2k2a/109967020 [MAP2K2] (phosphorylation)
* map2k1/map2k2a/109967020 [MAP2K2] -> mapk3/mapk1 (phosphorylation)
* mapk3/mapk1 -> elk1; egr1/109974215 [EGR1] (phosphorylation)
* src/109958168 [SRC] ..> cdc42l group (cdc42l, 109971977 [CDC42], 109968874 [CDC42], 109966735 [CDC42])
* src/109958168 [SRC] -> egfra/109953264 [EGFR] (phosphorylation)
* src/109958168 [SRC] -> hrasa/kras/109958833 [KRAS] (indirect effect)
* map2k4a/map2k4b/map2k7 -> mapk8a group (mapk8a, mapk9, mapk8b, mapk10) (phosphorylation)
* mapk8a group -> jun (phosphorylation)

## Genes
* gnrh2 (109956123): progonadoliberin-2 [K05252]
* gnrh1 (109954912): progonadoliberin-1 isoform X1 [K05252]
* gnrh3 (109961329): progonadoliberin-3 [K05252]
* 109953723: gonadotropin-releasing hormone II receptor-like [K04280]
* gnrhr4 (109967090): gonadotropin-releasing hormone II receptor-like isoform X1 [K04280]
* 109971570: gonadotropin-releasing hormone II receptor-like [K04280]
* 109973646: gonadotropin-releasing hormone II receptor-like [K04280]
* 109970856: gonadotropin-releasing hormone II receptor-like [K04280]
* 109970238: guanine nucleotide-binding protein G(s) subunit alpha [K04632]
* gnas (109970020): guanine nucleotide-binding protein G(s) subunit alpha isoform X1 [K04632]
* adcy1a (109961254): adenylate cyclase type 1-like isoform X1 [K08041; EC 4.6.1.1]
* 109957656: adenylate cyclase type 1-like isoform X1 [K08041; EC 4.6.1.1]
* adcy2a (109958353): adenylate cyclase type 2-like isoform X1 [K08042; EC 4.6.1.1]
* adcy2b (109971723): adenylate cyclase type 2-like isoform X1 [K08042; EC 4.6.1.1]
* 109952263: LOW QUALITY PROTEIN: adenylate cyclase type 3-like [K08043; EC 4.6.1.1]
* adcy5 (109974016): adenylate cyclase type 5 isoform X1 [K08045; EC 4.6.1.1]
* adcy6 (109966043): adenylate cyclase type 6 [K08046; EC 4.6.1.1]
* 109968886: adenylate cyclase type 6-like [K08046; EC 4.6.1.1]
* adcy7 (109955816): adenylate cyclase type 7 isoform X1 [K08047; EC 4.6.1.1]
* 109971087: LOW QUALITY PROTEIN: adenylate cyclase type 8-like [K08048; EC 4.6.1.1]
* adcy8 (109970259): adenylate cyclase type 8 isoform X1 [K08048; EC 4.6.1.1]
* 109972278: adenylate cyclase type 9-like [K08049; EC 4.6.1.1]
* adcy9b (109972902): adenylate cyclase type 9 [K08049; EC 4.6.1.1]
* prkacab (109952408): cAMP-dependent protein kinase catalytic subunit alpha [K04345; EC 2.7.11.11]
* prkacbb (109957708): cAMP-dependent protein kinase catalytic subunit beta [K04345; EC 2.7.11.11]
* prkacba (109958253): cAMP-dependent protein kinase catalytic subunit beta-like isoform X1 [K04345; EC 2.7.11.11]
* prkacaa (109965931): cAMP-dependent protein kinase catalytic subunit alpha [K04345; EC 2.7.11.11]
* atf4a (109951619): cyclic AMP-dependent transcription factor ATF-4-like [K04374]
* atf4b (109972433): cyclic AMP-dependent transcription factor ATF-4-like [K04374]
* 109961546: guanine nucleotide-binding protein G(q) subunit alpha [K04634]
* 109972348: guanine nucleotide-binding protein G(q) subunit alpha [K04634]
* 109964012: guanine nucleotide-binding protein subunit alpha-11 [K04635]
* 109952059: guanine nucleotide-binding protein G(q) subunit alpha-like isoform X1 [K04635]
* plcb1 (109961174): 1-phosphatidylinositol 4,5-bisphosphate phosphodiesterase beta-1-like [K05858; EC 3.1.4.11]
* plcb4b (109962200): 1-phosphatidylinositol 4,5-bisphosphate phosphodiesterase beta-4 isoform X1 [K05858; EC 3.1.4.11]
* plcb1l (109962203): 1-phosphatidylinositol 4,5-bisphosphate phosphodiesterase beta-1 [K05858; EC 3.1.4.11]
* plcb3 (109965817): 1-phosphatidylinositol 4,5-bisphosphate phosphodiesterase beta-3 [K05858; EC 3.1.4.11]
* plcb2 (109968365): 1-phosphatidylinositol 4,5-bisphosphate phosphodiesterase beta-2 isoform X1 [K05858; EC 3.1.4.11]
* 109956043: inositol 1,4,5-trisphosphate receptor type 1 isoform X1 [K04958]
* itpr1b (109956224): LOW QUALITY PROTEIN: inositol 1,4,5-trisphosphate receptor type 1-like [K04958]
* itpr2 (109970756): LOW QUALITY PROTEIN: inositol 1,4,5-trisphosphate receptor type 2 [K04959]
* itpr3 (109970976): inositol 1,4,5-trisphosphate receptor type 3 [K04960]
* calml4a (109963360): calmodulin-like protein 4 [K02183]
* calml6 (109959045): calmodulin-like protein 6 isoform X1 [K02183]
* calm2a (109974113): calmodulin [K02183]
* calm3a (109973529): calmodulin [K02183]
* 109972810: calmodulin [K02183]
* 109969805: calmodulin-alpha-like [K02183]
* 109961060: calcium/calmodulin-dependent protein kinase type II delta chain-like [K04515; EC 2.7.11.17]
* camk2g1 (109962949): calcium/calmodulin-dependent protein kinase type II subunit gamma isoform X1 [K04515; EC 2.7.11.17]
* camk2d1 (109957186): calcium/calmodulin-dependent protein kinase type II delta 1 chain [K04515; EC 2.7.11.17]
* camk2a (109955133): calcium/calmodulin-dependent protein kinase type II subunit alpha [K04515; EC 2.7.11.17]
* camk2d2 (109958384): calcium/calmodulin-dependent protein kinase type II delta 2 chain isoform X1 [K04515; EC 2.7.11.17]
* camk2b1 (109953086): calcium/calmodulin-dependent protein kinase type II subunit beta isoform X1 [K04515; EC 2.7.11.17]
* camk2b2 (109952362): calcium/calmodulin-dependent protein kinase type II subunit beta-like [K04515; EC 2.7.11.17]
* prkcab (109971535): protein kinase C alpha type isoform X1 [K02677; EC 2.7.11.13]
* 109971994: protein kinase C alpha type-like [K02677; EC 2.7.11.13]
* prkcbb (109958847): protein kinase C beta type isoform X1 [K19662; EC 2.7.11.13]
* 109968203: protein kinase C beta type-like isoform X1 [K19662; EC 2.7.11.13]
* prkcda (109964491): protein kinase C delta type-like [K06068; EC 2.7.11.13]
* cacna1c (109959866): voltage-dependent L-type calcium channel subunit alpha-1C-like isoform X1 [K04850]
* 109951925: LOW QUALITY PROTEIN: voltage-dependent L-type calcium channel subunit alpha-1D-like [K04851]
* cacna1d (109970859): voltage-dependent L-type calcium channel subunit alpha-1D isoform X1 [K04851]
* 109953071: voltage-dependent L-type calcium channel subunit alpha-1F-like isoform X1 [K04853]
* cacna1sb (109968827): voltage-dependent L-type calcium channel subunit alpha-1S [K04857]
* map3k2 (109955649): mitogen-activated protein kinase kinase kinase 2 [K04420; EC 2.7.11.25]
* map3k3 (109963171): mitogen-activated protein kinase kinase kinase 3 [K04421; EC 2.7.11.25]
* map3k22 (109961492): mitogen-activated protein kinase kinase kinase 3-like isoform X1 [K04421; EC 2.7.11.25]
* map3k4 (109961895): mitogen-activated protein kinase kinase kinase 4 isoform X1 [K04428; EC 2.7.11.25]
* map2k6 (109962725): dual specificity mitogen-activated protein kinase kinase 6 isoform X1 [K04433; EC 2.7.12.2]
* 109972262: dual specificity mitogen-activated protein kinase kinase 6-like [K04433; EC 2.7.12.2]
* mapk12a (109961826): mitogen-activated protein kinase 12-like [K04441; EC 2.7.11.24]
* mapk14b (109956159): mitogen-activated protein kinase 14A isoform X1 [K04441; EC 2.7.11.24]
* mapk11 (109971135): mitogen-activated protein kinase 11-like isoform X1 [K04441; EC 2.7.11.24]
* mapk14a (109969176): mitogen-activated protein kinase 14A-like isoform X1 [K04441; EC 2.7.11.24]
* 109967181: mitogen-activated protein kinase 14A-like [K04441; EC 2.7.11.24]
* mapk13 (109967219): mitogen-activated protein kinase 13-like [K04441; EC 2.7.11.24]
* mapk7 (109963593): mitogen-activated protein kinase 7-like isoform X1 [K04464; EC 2.7.11.24]
* pla2g4ab (109961725): cytosolic phospholipase A2 isoform X1 [K16342; EC 3.1.1.4]
* 109973708: cytosolic phospholipase A2 zeta-like [K16342; EC 3.1.1.4]
* pld2 (109959498): LOW QUALITY PROTEIN: phospholipase D1-like [K01115; EC 3.1.4.4]
* pld1b (109951086): LOW QUALITY PROTEIN: phospholipase D1-like [K01115; EC 3.1.4.4]
* pld1a (109969617): phospholipase D1 [K01115; EC 3.1.4.4]
* 109958168: proto-oncogene tyrosine-protein kinase Src-like isoform X1 [K05704; EC 2.7.10.2]
* src (109970991): proto-oncogene tyrosine-protein kinase Src isoform X1 [K05704; EC 2.7.10.2]
* 109971977: cell division control protein 42 homolog [K04393]
* 109968874: cell division control protein 42 homolog [K04393]
* cdc42l (109966191): cell division control protein 42 homolog [K04393]
* 109966735: cell division control protein 42 homolog isoform X1 [K04393]
* map2k4a (109962855): dual specificity mitogen-activated protein kinase kinase 4-like isoform X1 [K04430; EC 2.7.12.2]
* map2k4b (109966673): dual specificity mitogen-activated protein kinase kinase 4-like [K04430; EC 2.7.12.2]
* map2k7 (109966260): dual specificity mitogen-activated protein kinase kinase 7 isoform X1 [K04431; EC 2.7.12.2]
* mapk8a (109961054): mitogen-activated protein kinase 8 isoform X1 [K04440; EC 2.7.11.24]
* mapk9 (109973158): mitogen-activated protein kinase 9-like isoform X1 [K04440; EC 2.7.11.24]
* mapk8b (109969172): mitogen-activated protein kinase 8-like [K04440; EC 2.7.11.24]
* mapk10 (109972323): mitogen-activated protein kinase 10 [K04440; EC 2.7.11.24]
* jun (109952420): LOW QUALITY PROTEIN: transcription factor AP-1-like [K04448]
* jun (109970646): LOW QUALITY PROTEIN: transcription factor AP-1 [K04448]
* lhb (109963826): gonadotropin subunit beta-2 [K08521]
* cga (109955066): glycoprotein hormones alpha chain [K08522]
* 109960575: protein-tyrosine kinase 2-beta-like [K05871; EC 2.7.10.2]
* ptk2bb (109970009): LOW QUALITY PROTEIN: protein-tyrosine kinase 2-beta-like [K05871; EC 2.7.10.2]
* mmp2 (109955873): 72 kDa type IV collagenase [K01398; EC 3.4.24.24]
* mmp14b (109962674): LOW QUALITY PROTEIN: matrix metalloproteinase-14-like [K07763; EC 3.4.24.80]
* mmp14a (109974431): matrix metalloproteinase-14-like [K07763; EC 3.4.24.80]
* hbegfa (109954704): proheparin-binding EGF-like growth factor [K08523]
* 109953264: melanoma receptor tyrosine-protein kinase-like [K04361; EC 2.7.10.1]
* egfra (109955384): LOW QUALITY PROTEIN: epidermal growth factor receptor-like [K04361; EC 2.7.10.1]
* grb2b (109973503): growth factor receptor-bound protein 2 [K04364]
* sos2 (109973380): LOW QUALITY PROTEIN: son of sevenless homolog 2 [K03099]
* sos1 (109971796): son of sevenless homolog 1 [K03099]
* hrasa (109970774): GTPase HRas [K02833]
* 109958833: GTPase HRas-like [K07827]
* kras (109970760): GTPase KRas isoform X1 [K07827]
* raf1a (109966113): RAF proto-oncogene serine/threonine-protein kinase isoform X1 [K04366; EC 2.7.11.1]
* map2k1 (109971216): dual specificity mitogen-activated protein kinase kinase 1 [K04368; EC 2.7.12.2]
* map2k2a (109974179): dual specificity mitogen-activated protein kinase kinase 2 [K04369; EC 2.7.12.2]
* 109967020: dual specificity mitogen-activated protein kinase kinase 2-like [K04369; EC 2.7.12.2]
* mapk3 (109958888): mitogen-activated protein kinase 1-like [K04371; EC 2.7.11.24]
* mapk1 (109951143): mitogen-activated protein kinase 1 [K04371; EC 2.7.11.24]
* elk1 (109968600): ETS domain-containing protein Elk-1 isoform X1 [K04375]
* egr1 (109971184): early growth response protein 1 [K09203]
* 109974215: early growth response protein 1-like [K09203]

## Compounds on the reference map, across all species
Calcium cation; Diacylglycerol; Arachidonate; Phosphatidate; 3',5'-Cyclic AMP; D-myo-Inositol 1,4,5-trisphosphate

## Related pathways
* MAPK signaling pathway; Calcium signaling pathway; Cytokine-cytokine receptor interaction; Neuroactive ligand-receptor interaction
